KLRG1
Organism: Equus caballus

Ligands in cell-cell communication lists:
1. CDH1: listed by ConnectomeDB2025; inferred from the human pair; PMID 16461340, 19604491
2. CDH2: listed by ConnectomeDB2025; inferred from the human pair; PMID 16461340, 19855082
3. CDH4: listed by ConnectomeDB2025; inferred from the human pair; PMID 16461340